A KEGG organism pathway
Organism: Streptomyces griseoincarnatus (Prokaryotes > Bacteria > Actinomycetota > Streptomyces)
Genes are placed on KEGG's reference pathway by orthology. The organism may not use every step.

Genes:
  rpoB (UBV09_20005): (GenBank) DNA-directed RNA polymerase subunit beta [K03043; EC 2.7.7.6]
  UBV09_20010: DNA-directed RNA polymerase subunit beta' [K03046; EC 2.7.7.6]
  UBV09_20330: DNA-directed RNA polymerase subunit alpha [K03040; EC 2.7.7.6]
  rpoZ (UBV09_05600): (GenBank) DNA-directed RNA polymerase subunit omega [K03060; EC 2.7.7.6]

This pathway is RNA polymerase - Streptomyces griseoincarnatus.
KEGG pathway sgro03020
Class: Genetic Information Processing > Transcription
